Oxalate degradation in Actinophytocola algeriensis

Class: Metabolic intermediate degradation. Proteins placed by automatic annotation (unreviewed entries).

Sub-pathway: CO(2) and formate from oxalate
Step 1 of 2: formyl-CoA transferase (EC 2.8.3.16). Genes: frc (FHR82_004059, A0A7W7Q683)
  formyl-CoA + oxalate = oxalyl-CoA + formate [RHEA:16545]
